A KEGG organism pathway
Organism: Martelella sp. AD-3 (Prokaryotes > Bacteria > Alphaproteobacteria > Martelella)
Projected from a reference pathway through KEGG orthologs, so not all of it need apply to this organism.

Reaction sequence 1 (genes listed for only part of it)
(1) Malonyl-[acyl-carrier protein] => Malonyl-[acp] methyl ester. Reaction R09543. No gene is listed for this step.
(2) Malonyl-[acp] methyl ester => 3-Ketoglutaryl-[acp] methyl ester. Malonyl-[acp] methyl ester + Malonyl-[acyl-carrier protein] <=> 3-Ketoglutaryl-[acp] methyl ester + CO2 + Acyl-carrier protein (R10115, EC 2.3.1.179, 2.3.1.41). Catalysed by 3-oxoacyl-[acyl-carrier-protein] synthase I: AZF01_01020; 3-oxoacyl-[acyl-carrier-protein] synthase II: AZF01_10385, AZF01_08640, AZF01_08645.
(3) 3-Ketoglutaryl-[acp] methyl ester => 3-Hydroxyglutaryl-[acp] methyl ester. 3-Ketoglutaryl-[acp] methyl ester + NADPH + H+ <=> 3-Hydroxyglutaryl-[acp] methyl ester + NADP+ (R10116, EC 1.1.1.100). Catalysed by 3-oxoacyl-[acyl-carrier protein] reductase: AZF01_07070, AZF01_10395, AZF01_15195, AZF01_17500, AZF01_21515, AZF01_12000, AZF01_16610, AZF01_19185.
(4) 3-Hydroxyglutaryl-[acp] methyl ester => Enoylglutaryl-[acp] methyl ester. 3-Hydroxyglutaryl-[acp] methyl ester <=> Enoylglutaryl-[acp] methyl ester + H2O (R10117, EC 4.2.1.59). Catalysed by 3-hydroxyacyl-[acyl-carrier-protein] dehydratase: AZF01_08035, AZF01_08635.
(5) Enoylglutaryl-[acp] methyl ester => Glutaryl-[acp] methyl ester. Enoylglutaryl-[acp] methyl ester + NADPH + H+ <=> Glutaryl-[acp] methyl ester + NADP+ (R10118, EC 1.3.1.10). Catalysed by enoyl-[acyl-carrier protein] reductase I: AZF01_05025, AZF01_01015.
(6) Glutaryl-[acp] methyl ester => 3-Ketopimeloyl-[acp] methyl ester. Glutaryl-[acp] methyl ester + Malonyl-[acyl-carrier protein] <=> 3-Ketopimeloyl-[acp] methyl ester + CO2 + Acyl-carrier protein (R10119, EC 2.3.1.179, 2.3.1.41). Catalysed by 3-oxoacyl-[acyl-carrier-protein] synthase I: AZF01_01020; 3-oxoacyl-[acyl-carrier-protein] synthase II: AZF01_10385, AZF01_08640, AZF01_08645.
(7) 3-Ketopimeloyl-[acp] methyl ester => 3-Hydroxypimeloyl-[acp] methyl ester. 3-Ketopimeloyl-[acp] methyl ester + NADPH + H+ <=> 3-Hydroxypimeloyl-[acp] methyl ester + NADP+ (R10120, EC 1.1.1.100). Catalysed by 3-oxoacyl-[acyl-carrier protein] reductase: AZF01_07070, AZF01_10395, AZF01_15195, AZF01_17500, AZF01_21515, AZF01_12000, AZF01_16610, AZF01_19185.
(8) 3-Hydroxypimeloyl-[acp] methyl ester => Enoylpimeloyl-[acp] methyl ester. 3-Hydroxypimeloyl-[acp] methyl ester <=> Enoylpimeloyl-[acp] methyl ester + H2O (R10121, EC 4.2.1.59). Catalysed by 3-hydroxyacyl-[acyl-carrier-protein] dehydratase: AZF01_08035, AZF01_08635.
(9) Enoylpimeloyl-[acp] methyl ester => Pimeloyl-[acyl-carrier protein] methyl ester. Enoylpimeloyl-[acp] methyl ester + NADPH + H+ <=> Pimeloyl-[acyl-carrier protein] methyl ester + NADP+ (R10122, EC 1.3.1.10). Catalysed by enoyl-[acyl-carrier protein] reductase I: AZF01_05025, AZF01_01015.
(10) Pimeloyl-[acyl-carrier protein] methyl ester => Pimeloyl-[acyl-carrier protein]. Reaction R09725. No gene is listed for this step.

Further reactions
* Dethiobiotin => Biotin. Dethiobiotin + Sulfur donor + 2 S-Adenosyl-L-methionine + 2 e- + 2 H+ <=> Biotin + 2 L-Methionine + 2 5'-Deoxyadenosine (R01078, EC 2.8.1.6). Catalysed by biotin synthase: AZF01_13840.
* Biotin => Biotinyl-5'-AMP. ATP + Biotin <=> Diphosphate + Biotinyl-5'-AMP (R01074, EC 6.3.4.15). Catalysed by BirA family transcriptional regulator, biotin operon repressor / biotin---[acetyl-CoA-carboxylase] ligase: AZF01_06230.
* Biotinyl-5'-AMP => Holo-[carboxylase]. Biotinyl-5'-AMP + Apo-[carboxylase] <=> AMP + Holo-[carboxylase] (R05145, EC 6.3.4.15). Catalysed by BirA family transcriptional regulator, biotin operon repressor / biotin---[acetyl-CoA-carboxylase] ligase: AZF01_06230.
* Biotin sulfoxide => Biotin. Biotin sulfoxide + NADPH + H+ <=> Biotin + NADP+ + H2O (R10127, EC 1.-.-.-). Catalysed by biotin/methionine sulfoxide reductase: AZF01_17920.

Name of this pathway: Biotin metabolism - Martelella sp. AD-3
KEGG pathway maad00780
Class: Metabolism > Metabolism of cofactors and vitamins

Biotin (vitamin H or vitamin B7) is the essential cofactor of biotin-dependent carboxylases, such as pyruvate carboxylase and acetyl-CoA carboxylase. Mammals cannot synthesize biotin, while in bacteria, fungi, and plants it is synthesized from pimelate thioester through different pathways. In E. coli and many organisms, pimelate thioester is derived from malonyl-ACP. The pathway starts with the methylation to malonyl-ACP methyl ester, followed by the fatty acid chain elongation cycle to form pimeloyl-ACP methyl ester, which is then demethylated to form pimeloyl-ACP. Pimeloyl-ACP is converted to biotin through the final four steps in the biotin bicyclic ring assembly, which are conserved among biotin-producing organisms. In B. subtilis, biotin is derived from pimeloyl-ACP formed by oxidative cleavage of long-chain acyl-ACPs. Some bacteria synthesize biotin from pimeloyl-CoA derived from pimelate. Biotin is covalently attached to biotin-dependent carboxylase by biotin protein ligase, also known as holocarboxylase synthase in mammals, to form an active holocarboxylase. After degradation of the biotinylated carboxylase into biocytin, it is further degraded by biotinidase to release free biotin, which is recycled in holocarboxylase synthesis. Biotin is catabolized by beta-oxidation of the valeric acid side chain or oxidation of sulfur in the heterocyclic ring.
